Organism: Arthrobacter nitrophenolicus. Proteins placed by automatic annotation (unreviewed entries).

Sub-pathway: 2,5-dioxopentanoate from D-glucarate
Step 2 of 2: 5-dehydro-4-deoxyglucarate dehydratase (EC 4.2.1.41). Genes: G205_16202 (L8TKE9)
  5-dehydro-4-deoxy-D-glucarate + H(+) = 2,5-dioxopentanoate + CO2 + H2O [RHEA:24608]

Pathway: D-glucarate degradation (carbohydrate acid metabolism) in Arthrobacter nitrophenolicus.
